EMBL GEMs Lactobacillus cacaonum DSM 21116: Nucleotides and nucleic acids
Organism: Lactobacillus cacaonum DSM 21116
8 reactions and 6 genes.
The model file names no subsystems; reactions are grouped by the subsystem or pathway that their identifiers have in BiGG, VMH, KEGG or MetaCyc, so a group may be only a fragment of its pathway.

- ATP + Deoxycytidine → ADP + DCMP + H+ in the cytosol. Deoxycytidine kinase (EC 2.7.1.145, 2.7.1.213, 2.7.1.74), encoded by WP_057828259.1.
- GTP + NAD+ → GDP + H+ + NADP+ in the cytosol. NAD kinase  GTP (EC 2.7.1.23), encoded by WP_057829492.1.
- DATP + NAD+ → DADP + H+ + NADP+ in the cytosol. NAD kinase  dATP (EC 2.7.1.23), encoded by WP_057829492.1.
- DGTP + NAD+ → DGDP + H+ + NADP+ in the cytosol. NAD kinase  dGTP (EC 2.7.1.23), encoded by WP_057829492.1.
- DCTP + NAD+ → DCDP + H+ + NADP+ in the cytosol. NAD kinase  dCTP (EC 2.7.1.23), encoded by WP_057829492.1.
- DTTP + NAD+ → DTDP + H+ + NADP+ in the cytosol. NAD kinase  dTTP (EC 2.7.1.23), encoded by WP_057829492.1.
- ATP + N2-Formyl-N1-(5-phospho-D-ribosyl)glycinamide + L-Glutamine + H2O → ADP + 2-(Formamido)-N1-(5-phospho-D-ribosyl)acetamidine + L-Glutamate + 2 H+ + Phosphate in the cytosol. Phosphoribosylformylglycinamidine synthase (EC 6.3.5.3), encoded by WP_057829452.1 and WP_057829453.1 and WP_083486952.1.
- ATP + 2-(Formamido)-N1-(5-phospho-D-ribosyl)acetamidine → ADP + 5-amino-1-(5-phospho-D-ribosyl)imidazole + H+ + Phosphate in the cytosol. Phosphoribosylaminoimidazole synthetase (EC 6.3.3.1), encoded by WP_057829449.1.